Inositol phosphate metabolism in Cohnella cholangitidis
Subsystem of 2598458.3 (emmamglass/ProbioticsAndWomensHealth), a genome-scale metabolic model of Cohnella cholangitidis. It holds 6 reactions and 25 genes.
The model file names no subsystems; reactions are grouped by the subsystem or pathway that their identifiers have in BiGG, VMH, KEGG or MetaCyc, so a group may be only a fragment of its pathway.
Identifiers like pbv:AR543_15570 are KEGG genes, often of other species, which seem to stand in for this genome's matching genes.

1. scyllo-inositol:NADP+ oxidoreductase (rxn16801_c), EC 1.1.1.-, 1.1.1.371
   NADP + scyllo-Inositol ⇌ NADPH + 2-Inosose + H+  (cytosol)
   Genes: pbv:AR543_15570 or ere:EUBREC_2883 or ipo:Ilyop_0720 or cml:BN424_705 or cohn:KCTCHS21_47680

2. 2,4,6/3,5-Pentahydroxycyclohexanone hydro-lyase (rxn02007_c), EC 4.2.1.44
   2-Inosose → DKDI + H2O  (cytosol)
   Genes: pue:FV140_21405 or pih:UB51_23660 or fbt:D770_23920

3. Scyllo-Inositol:Nad+ Oxidoreductase (rxn16800_c), EC 1.1.1.-, 1.1.1.370
   scyllo-Inositol + NAD ⇌ NADH + H+ + 2-Inosose  (cytosol)
   Genes: vil:CFK37_00015 or xyl:ET495_07535 or actt:DDD63_03625

4. D-Chiro-Inositol:Nad+ Oxidoreductase (rxn16798_c), EC 1.1.1.18, 1.1.1.369
   (+)-chiro-inositol + NAD ⇌ (2R,3R,4S,5S,6R)-2,3,4,5,6-pentahydroxycyclohexanone + NADH + H+  (cytosol)
   Genes: mrb:Mrub_1699 or tfa:BW733_08270 or cma:Cmaq_0681 or amq:AMETH_6135 or muh:HYN43_022425 or agv:OJF2_43990 or tvu:AB849_001100 or mup:A0256_12720 or tpt:Tpet_0506 or plm:Plim_2996 or ccap:AES38_00525 or gtn:GTNG_1817

5. 1D-myo-Inositol 1-phosphate phosphohydrolase (rxn30897_c), EC 3.1.3.25
   Inositol 1-phosphate + H2O → Phosphate + L-Inositol  (cytosol)
   Genes: cohn:KCTCHS21_51360 or eat:EAT1b_2794

6. 1D-myo-Inositol 4-phosphate phosphohydrolase (rxn28169_c), EC 3.1.3.25
   Inositol 4-phosphate + H2O → Phosphate + L-Inositol  (cytosol)
   Genes: cohn:KCTCHS21_51360 or eat:EAT1b_2794

Genes: pbv:AR543_15570, ere:EUBREC_2883, ipo:Ilyop_0720, cml:BN424_705, cohn:KCTCHS21_47680, mrb:Mrub_1699, tfa:BW733_08270, cma:Cmaq_0681, amq:AMETH_6135, muh:HYN43_022425, agv:OJF2_43990, tvu:AB849_001100, mup:A0256_12720, tpt:Tpet_0506, plm:Plim_2996, ccap:AES38_00525, gtn:GTNG_1817, pue:FV140_21405, pih:UB51_23660, fbt:D770_23920, vil:CFK37_00015, xyl:ET495_07535, actt:DDD63_03625, cohn:KCTCHS21_51360, eat:EAT1b_2794